Organism: Amazonocrinis nigriterrae CENA67. Proteins placed by automatic annotation (unreviewed entries).

Sub-pathway: (R)-pantoate from 3-methyl-2-oxobutanoate
Step 1 of 2: 3-methyl-2-oxobutanoate hydroxymethyltransferase (EC 2.1.2.11). Genes: panB (I8748_21565, A0A8J7HWT6)
  (6R)-5,10-methylene-5,6,7,8-tetrahydrofolate + 3-methyl-2-oxobutanoate + H2O = 2-dehydropantoate + (6S)-5,6,7,8-tetrahydrofolate [RHEA:11824]
Step 2 of 2: 2-dehydropantoate 2-reductase (EC 1.1.1.169). Genes: I8748_17710 (A0A8J7HQC8)
  (R)-pantoate + NADP(+) = 2-dehydropantoate + NADPH + H(+) [RHEA:16233]

Sub-pathway: beta-alanine from L-aspartate
Step 1 of 1: aspartate 1-decarboxylase (EC 4.1.1.11). Genes: panD (I8748_19705, A0A8J7L9G1)
  L-aspartate + H(+) = beta-alanine + CO2 [RHEA:19497]

Sub-pathway: (R)-pantothenate from (R)-pantoate and beta-alanine
Step 1 of 1: pantoate--beta-alanine ligase (AMP-forming) (EC 6.3.2.1); (d)CMP kinase (EC 2.7.4.25). Genes: panC/cmk (I8748_22610, A0A8J7LAB4)
  (R)-pantoate + beta-alanine + ATP = (R)-pantothenate + AMP + diphosphate + H(+) [RHEA:10912]
  CMP + ATP = CDP + ADP [RHEA:11600]
  dCMP + ATP = dCDP + ADP [RHEA:25094]

Pathway: (R)-pantothenate biosynthesis (cofactor biosynthesis) in Amazonocrinis nigriterrae CENA67.
